Organism: Haematobacter massiliensis. Proteins placed by automatic annotation (unreviewed entries).

Other members. Genes: CN97_04725 (A0A086YBT9), CN97_05645 (A0A086YC97)

Pathway: osmoregulated periplasmic glucan (OPG) biosynthesis (glycan metabolism) in Haematobacter massiliensis.
